Tyrosine, Tryptophan, and Phenylalanine Metabolism in Saccharibacillus sacchari DSM 19268
Subsystem of EMBL GEMs Saccharibacillus sacchari DSM 19268, a genome-scale metabolic model of Saccharibacillus sacchari DSM 19268. It holds 23 reactions and 29 genes.
The model file names no subsystems; reactions are grouped by the subsystem or pathway that their identifiers have in BiGG, VMH, KEGG or MetaCyc, so a group may be only a fragment of its pathway.

1. 3-deoxy-D-arabino-heptulosonate 7-phosphate synthetase (DDPA), EC 2.5.1.54
   D-Erythrose 4-phosphate + H2O + Phosphoenolpyruvate -> 2-Dehydro-3-deoxy-D-arabino-heptonate 7-phosphate + Phosphate  (cytosol)
   Genes: WP_037283107.1 or WP_037289455.1

2. 3-dehydroquinate synthase (DHQS), EC 4.2.3.4
   2-Dehydro-3-deoxy-D-arabino-heptonate 7-phosphate -> 3-Dehydroquinate + Phosphate  (cytosol)
   Genes: WP_037289248.1

3. 3-dehydroquinate dehydratase, irreversible (DHQTi), EC 4.2.1.10
   3-Dehydroquinate -> 3-Dehydroshikimate + H2O  (cytosol)
   Genes: WP_037284234.1

4. Shikimate dehydrogenase (SHK3Dr), EC 1.1.1.282
   3-Dehydroshikimate + H+ + NADPH <-> NADP+ + Shikimate  (cytosol)
   Genes: WP_037290173.1

5. Shikimate kinase (SHKK), EC 2.7.1.71
   ATP + Shikimate -> ADP + H+ + Shikimate 5-phosphate  (cytosol)
   Genes: WP_037290874.1

6. 3-phosphoshikimate 1-carboxyvinyltransferase (PSCVT), EC 2.5.1.19
   Phosphoenolpyruvate + Shikimate 5-phosphate <-> 5-O-(1-Carboxyvinyl)-3-phosphoshikimate + Phosphate  (cytosol)
   Genes: WP_037289675.1

7. Chorismate synthase (CHORS), EC 4.2.3.5
   5-O-(1-Carboxyvinyl)-3-phosphoshikimate -> Chorismate + Phosphate  (cytosol)
   Genes: WP_037289250.1 or WP_037289457.1

8. Anthranilate synthase (ANS), EC 4.1.3.27
   Chorismate + L-Glutamine -> Anthranilate + L-Glutamate + H+ + Pyruvate  (cytosol)
   Genes: WP_037285491.1 or WP_037288650.1 or (WP_037285999.1 and WP_037286001.1) or (WP_037285999.1 and WP_037288650.1)

9. Anthranilate phosphoribosyltransferase (ANPRT), EC 2.4.2.18
   Anthranilate + 5-Phospho-alpha-D-ribose 1-diphosphate -> Diphosphate + N-(5-Phospho-D-ribosyl)anthranilate  (cytosol)
   Genes: WP_037285491.1 or WP_051507255.1

10. Phosphoribosylanthranilate isomerase (irreversible) (PRAIi), EC 5.3.1.24
   N-(5-Phospho-D-ribosyl)anthranilate -> 1-(2-Carboxyphenylamino)-1-deoxy-D-ribulose 5-phosphate  (cytosol)
   Genes: WP_037289243.1

11. Indole-3-glycerol-phosphate synthase (IGPS), EC 4.1.1.48
   1-(2-Carboxyphenylamino)-1-deoxy-D-ribulose 5-phosphate + H+ -> C'-(3-Indolyl)-glycerol 3-phosphate + CO2 + H2O  (cytosol)
   Genes: WP_037289245.1

12. Tryptophan synthase (indoleglycerol phosphate) (TRPS1), EC 4.2.1.20
   C'-(3-Indolyl)-glycerol 3-phosphate + L-Serine -> Glyceraldehyde 3-phosphate + H2O + L-Tryptophan  (cytosol)
   Genes: WP_037293243.1 and WP_084778522.1

13. Tryptophan synthase (indoleglycerol phosphate) (TRPS3), EC 4.2.1.20
   C'-(3-Indolyl)-glycerol 3-phosphate -> Glyceraldehyde 3-phosphate + Indole  (cytosol)
   Genes: WP_084778522.1

14. Tryptophan synthase (indole) (TRPS2), EC 4.2.1.20
   Indole + L-Serine -> H2O + L-Tryptophan  (cytosol)
   Genes: WP_037293243.1

15. Phenylalanine transaminase (PHETA1), EC 2.6.1.9
   2-Oxoglutarate + L-Phenylalanine <-> L-Glutamate + Phenylpyruvate  (cytosol)
   Genes: WP_037283644.1 or WP_037285837.1 or WP_037286835.1 or WP_037289241.1 or WP_051506813.1 or WP_084778108.1

16. Tyrosine transaminase (TYRTA), EC 2.6.1.1, 2.6.1.5, 2.6.1.57
   2-Oxoglutarate + L-Tyrosine <-> 3-(4-Hydroxyphenyl)pyruvate + L-Glutamate  (cytosol)
   Genes: WP_037283644.1 or WP_037285837.1 or WP_037289241.1 or WP_051506813.1 or WP_084778108.1

17. Indolepyruvate ferredoxin oxidoreductase (hydroxyphenylpyvurate) (IOR3b)
   3-(4-Hydroxyphenyl)pyruvate + CoA + Ferredoxin (oxidized form 4:2) <-> CO2 + H+ + 4 Hydroxyphenylacetyl CoA C29H42N7O18P3S + Ferredoxin (reduced form 4:2)  (cytosol)

18. Indolepyruvate ferredoxin oxidoreductase (phenylpyvurate) (IOR2b)
   CoA + Phenylpyruvate + Ferredoxin (oxidized form 4:2) <-> CO2 + H+ + Phenylacetyl-CoA + Ferredoxin (reduced form 4:2)  (cytosol)

19. Indolepyruvate ferredoxin oxidoreductase (IORb)
   CoA + Indolepyruvate + Ferredoxin (oxidized form 4:2) <-> CO2 + H+ + Ferredoxin (reduced form 4:2) + S-2-(indol-3-yl)acetyl-CoA  (cytosol)

20. Chorismate mutase (CHORM), EC 5.4.99.5
   Chorismate -> Prephenate  (cytosol)
   Genes: WP_037283107.1 or WP_037289455.1 or WP_037290370.1 or WP_037293248.1

21. Prephenate dehydrogenase (PPND), EC 1.3.1.12
   NAD+ + Prephenate -> 3-(4-Hydroxyphenyl)pyruvate + CO2 + NADH  (cytosol)
   Genes: WP_037289240.1

22. Prephenate dehydratase (PPNDH), EC 4.2.1.91
   H+ + Prephenate -> CO2 + H2O + Phenylpyruvate  (cytosol)
   Genes: WP_037290363.1

23. Indole 3 pyruvate decarboxylase (INDPYRD), EC 4.1.1.74
   H+ + Indolepyruvate <-> CO2 + Indole 3 acetaldehyde  (cytosol)
   Genes: WP_037284189.1

Genes: WP_037285491.1, WP_051507255.1, WP_037288650.1, WP_037285999.1, WP_037286001.1, WP_037283107.1, WP_037289455.1, WP_037290370.1, WP_037293248.1, WP_037289250.1, WP_037289457.1, WP_037289248.1, WP_037284234.1, WP_037289245.1, WP_037284189.1, WP_037283644.1, WP_037285837.1, WP_037286835.1, WP_037289241.1, WP_051506813.1, WP_084778108.1, WP_037289240.1, WP_037290363.1, WP_037289243.1, WP_037289675.1, WP_037290173.1, WP_037290874.1, WP_037293243.1, WP_084778522.1